Organism: Acidomonas methanolica NBRC 104435. Proteins placed by automatic annotation (unreviewed entries).

Sub-pathway: XMP from xanthine
Step 1 of 1: xanthine phosphoribosyltransferase (EC 2.4.2.22); hypoxanthine phosphoribosyltransferase (EC 2.4.2.8). Genes: gpt (Amme_006_031, A0A023D210)
  XMP + diphosphate = xanthine + 5-phospho-alpha-D-ribose 1-diphosphate [RHEA:10800]
  GMP + diphosphate = guanine + 5-phospho-alpha-D-ribose 1-diphosphate [RHEA:25424]
  IMP + diphosphate = hypoxanthine + 5-phospho-alpha-D-ribose 1-diphosphate [RHEA:17973]

Pathway: XMP biosynthesis via salvage pathway (purine metabolism) in Acidomonas methanolica NBRC 104435.
